Target: Dpy30
Organism: Mus musculus (translated from human by orthology)
Evidence: text mining, prediction, high-throughput screens or automatic expansion of pathway diagrams; not curated as such by hand
Identifier: Q99LT0
Protein name: Protein dpy-30 homolog

Text-mined or predicted regulation:
Transcription factors without a cited paper, each regulates transcription of Dpy30: Brf2 [ReMap, DoRothEA confidence D]; Cebpa, E2f4, Egr1, Ets1, Tfap2c [PAZAR, DoRothEA confidence D]